A KEGG organism pathway
Organism: Bombus pascuorum (common carder bee) (Eukaryotes > Animals > Insects > Hymenoptera)
The steps and any description are KEGG's general ones. This genome's genes are matched to them by orthology.

Interactions and regulation (reference wiring, genes placed by orthology):
* Galphaq group (Galphaq, Gbeta13F, Gbeta5, Ggamma30A) activates Plc21C/132906252 [PLCB]/132908238 [PLCB].
* Urodilatin activates 132912020 [NPR1]/132914334 [NPR1].
* 132912020 [NPR1]/132914334 [NPR1] activates 3',5'-Cyclic GMP.
* 3',5'-Cyclic GMP activates for/132905568 [PRKG1].
* AkhR/Crzr activates Galphaq group and Galphas group (Galphas, Gbeta13F, Gbeta5, Ggamma30A).
* Galphas group activates Adcy2 group (Adcy2, Ac3, Adcy8, Ac13E, 132914713 [ADCY5]).
* Adcy2 group activates 3',5'-Cyclic AMP.
* 3',5'-Cyclic AMP activates Pka-C1/132910278 [PKA].
* Dh44-R1 activates Galphaq group, Galphai group (Galphai, Galphao, Gbeta13F, Gbeta5, Ggamma30A) and Galphas group.
* Galphai group inhibits Adcy2 group.
* 132910053 [HCRTR2] activates Galphaq group and Galphas group.
* Dopamine activates Dop1, Dop2R and the complex of Dop1 + Dop2R.
* Dop2R activates Galphai group.
* Dop1 activates Galphas group.
* Dop1 activates Galphaq group.
* Dop1 binds Dop2R.
* Galphai group activates Nos.
* 132913584 [INS] activates InR-2/132905800 [INSR].
* InR-2/132905800 [INSR] activates chico.
* chico activates Pi3K92E/Pi3K21B.
* hop activates Stat92E.
* ETHR activates Galphas group and Galphaq group.
* alpha-Melanotropin/beta-Melanotropin/gamma-Melanotropin activates 132909490 [MC2R].
* 132909490 [MC2R] activates Galphas group, Galphai group and Galphaq group.
* Corticotropin activates 132909490 [MC2R].
* cta group (cta, Gbeta13F, Gbeta5, Ggamma30A) activates Rho1.
* Mad activates Med.
* Src64B activates Pi3K92E/Pi3K21B.
* 132906101 [PTH1R]/132914828 [PTH1R] activates Galphaq group and Galphas group.

Genes:
* Pi3K92E (132907559): phosphatidylinositol 4,5-bisphosphate 3-kinase catalytic subunit delta isoform [K00922; EC 2.7.1.153]
* Pi3K21B (132910786): uncharacterized protein LOC132910786 isoform X1 [K02649]
* Dop1 (132912135): dopamine receptor 1-like isoform X1 [K04144]
* Dop2R (132906258): dopamine D2-like receptor isoform X1 [K04145]
* 132909490: uncharacterized protein LOC132909490 [K04200]
* 132910053: orexin receptor type 2-like [K04239]
* AkhR (132906462): adipokinetic hormone/corazonin-related peptide receptor variant I [K04280]
* Crzr (132906705): gonadotropin-releasing hormone receptor [K04280]
* ETHR (132904477): growth hormone secretagogue receptor type 1 isoform X1 [K04284]
* Pka-C1 (132908422): cAMP-dependent protein kinase catalytic subunit 1 [K04345; EC 2.7.11.11]
* 132910278: cAMP-dependent protein kinase catalytic subunit 1-like [K04345; EC 2.7.11.11]
* cta (132904833): guanine nucleotide-binding protein subunit alpha-12 [K04346]
* hop (132915174): tyrosine-protein kinase hopscotch isoform X1 [K04447; EC 2.7.10.2]
* Med (132911608): mothers against decapentaplegic homolog 4 isoform X1 [K04501]
* Rho1 (132910498): Ras homolog gene family, member A [K04513]
* 132913584: LIRP-like [K04526]
* 132905800: insulin receptor-like isoform X1 [K04527; EC 2.7.10.1]
* InR-2 (132908057): insulin-like peptide receptor [K04527; EC 2.7.10.1]
* Galphao (132914438): guanine nucleotide-binding protein G(o) subunit alpha [K04534]
* Gbeta13F (132913835): guanine nucleotide-binding protein G(I)/G(S)/G(T) subunit beta-1 [K04536]
* Gbeta5 (132916371): guanine nucleotide-binding protein subunit beta-5 [K04539]
* Ggamma30A (132913310): guanine nucleotide-binding protein G(I)/G(S)/G(O) subunit gamma-13 [K04547]
* Dh44-R1 (132905699): diuretic hormone receptor-like isoform X1 [K04578]
* 132906101: secretin receptor-like [K04585]
* 132914828: parathyroid hormone/parathyroid hormone-related peptide receptor-like isoform X1 [K04585]
* Galphai (132910591): guanine nucleotide-binding protein G(i) subunit alpha [K04630]
* Galphas (132910057): guanine nucleotide-binding protein G(s) subunit alpha [K04632]
* Galphaq (132909012): guanine nucleotide-binding protein G(q) subunit alpha [K04634]
* sax (132913280): activin receptor type-1 isoform X1 [K04675; EC 2.7.11.30]
* Mad (132909443): mothers against decapentaplegic homolog 1 [K04676]
* Src64B (132908716): tyrosine-protein kinase Src64B isoform X1 [K05704; EC 2.7.10.2]
* 132906252: 1-phosphatidylinositol 4,5-bisphosphate phosphodiesterase-like isoform X1 [K05858; EC 3.1.4.11]
* 132908238: 1-phosphatidylinositol 4,5-bisphosphate phosphodiesterase-like [K05858; EC 3.1.4.11]
* Plc21C (132910038): 1-phosphatidylinositol 4,5-bisphosphate phosphodiesterase classes I and II isoform X1 [K05858; EC 3.1.4.11]
* AdipoR (132911765): adiponectin receptor [K07297]
* Lkb1 (132913309): serine/threonine-protein kinase STK11-like isoform X1 [K07298; EC 2.7.11.1]
* 132905568: cGMP-dependent protein kinase 1-like isoform X1 [K07376; EC 2.7.11.12]
* for (132911070): cGMP-dependent protein kinase, isozyme 2 forms cD4/T1/T3A/T3B isoform X1 [K07376; EC 2.7.11.12]
* Adcy2 (132905830): adenylate cyclase type 2 isoform X1 [K08042; EC 4.6.1.1]
* Ac3 (132906654): adenylate cyclase type 3 [K08043; EC 4.6.1.1]
* 132914713: adenylate cyclase type 6 [K08045; EC 4.6.1.1]
* Adcy8 (132908902): adenylyl cyclase 78C-like isoform X1 [K08048; EC 4.6.1.1]
* Ac13E (132907230): adenylate cyclase type 9 isoform X1 [K08049; EC 4.6.1.1]
* kar (132906619): MFS transporter, MCT family, solute carrier family 16 (monocarboxylic acid transporters), member 10 [K08187]
* Stat92E (132911729): signal transducer and activator of transcription 5B [K11224]
* 132912020: atrial natriuretic peptide receptor 1-like isoform X1 [K12323; EC 4.6.1.2]
* 132914334: atrial natriuretic peptide receptor 1 [K12323; EC 4.6.1.2]
* Nos (132904985): nitric oxide synthase, salivary gland [K13240; EC 1.14.13.39]
* tkv (132913438): bone morphogenetic protein receptor type-1B [K13578; EC 2.7.11.30]
* chico (132911059): insulin receptor substrate 1-B isoform X1 [K16172]

Name of this pathway: Hormone signaling - Bombus pascuorum (common carder bee)
KEGG pathway bpas04081
Class: Environmental Information Processing > Signaling molecules and interaction
